Organism: Polynucleobacter hirudinilacicola. Proteins placed by automatic annotation (unreviewed entries).

Sub-pathway: succinyl-CoA from propanoyl-CoA
Step 1 of 3: propionyl-CoA carboxylase (EC 6.4.1.3). Genes: B6A14_07970 (A0A210RXG6)
  propanoyl-CoA + hydrogencarbonate + ATP = (S)-methylmalonyl-CoA + ADP + phosphate + H(+) [RHEA:23720]

Pathway: propanoyl-CoA degradation (metabolic intermediate metabolism) in Polynucleobacter hirudinilacicola.
